Glutathione metabolism in Streptomyces pristinaespiralis ATCC 25486

Class: Sulfur metabolism. Proteins placed by automatic annotation (unreviewed entries).

Member: glutathione gamma-glutamate hydrolase (EC 3.4.19.13); gamma-glutamyltransferase (EC 2.3.2.2). Genes: SSDG_04142 (B5HG09)
  glutathione + H2O = L-cysteinylglycine + L-glutamate [RHEA:28807]
  an S-substituted glutathione + H2O = an S-substituted L-cysteinylglycine + L-glutamate [RHEA:59468]
  an N-terminal (5-L-glutamyl)-[peptide] + an alpha-amino acid = 5-L-glutamyl amino acid + an N-terminal L-alpha-aminoacyl-[peptide] [RHEA:23904]
